Organism: Phyllostachys edulis
Source: MapMan bin assignment (PLAZA 5.0)

Genes assigned to this bin (3):
- PH02Gene46500
- PH02Gene06812
- PH02Gene06813

MapMan bin: Protein biosynthesis > ribosome biogenesis > large ribosomal subunit (LSU) > LSU processome > pre-60S ribosomal subunit nuclear export > export factor (NMD3)
Identifier: 17.1.2.2.2.5
Parent bin: Protein biosynthesis > ribosome biogenesis > large ribosomal subunit (LSU) > LSU processome > pre-60S ribosomal subunit nuclear export
